Carbohydrate metabolism > nucleotide sugar biosynthesis > UDP-N-acetylglucosamine biosynthesis > de novo biosynthesis > N-acetylglucosamine-phosphate mutase
Solanum tuberosum, MapMan bin assignment (PLAZA 5.0)

Identifier: 3.13.9.1.3
Parent bin: Carbohydrate metabolism > nucleotide sugar biosynthesis > UDP-N-acetylglucosamine biosynthesis > de novo biosynthesis

Genes assigned to this bin (1):
- LOC102600728 (phosphoacetylglucosamine mutase)
